Pinobanksin biosynthesis

Organism: Phyllostachys edulis
Source: Plant Reactome R-PED-1119513; GO: flavonoid biosynthetic process (GO:0009813)

Inferred computationally, by protein orthology, from the curated rice pathway; names of forms and residue numbers follow that pathway's proteins.

Parent pathway: Secondary metabolism

Steps in order:

Step 1: malonyl-CoA+(E)-cinnamoyl-CoA->pinocembrin chalcone+coenzyme A+CO2
Reaction: 3 Mal-CoA + (E)-cinnamoyl-CoA -> pinocembrin chalcone + 3 CO2 + 4 CoA-SH
Takes place in: cytosol
Enzyme or catalyst: Homologues of chalcone synthase (LOC_OS07G11440.1), acyltransferase activity (EC 2.3)
Where:
  Mal-CoA = malonyl-CoA(5-)
  CoA-SH = coenzyme A(4-)
  Homologues of chalcone synthase (LOC_OS07G11440.1) = any of PH01000153G0940, PH01003428G0130, PH01002219G0230, PH01005449G0020, PH01007032G0010, PH01004651G0060
Followed by: step 2

Step 2: pinocembrin chalcone->(2S)-pinocembrin
Reaction: pinocembrin chalcone -> (2S)-pinocembrin
Takes place in: cytosol
Enzyme or catalyst: PH01001651G0320, chalcone isomerase activity (EC 5.5.1.6)

Genes (7): PH01000153G0940, PH01001651G0320, PH01002219G0230, PH01003428G0130, PH01004651G0060, PH01005449G0020, PH01007032G0010